Glutathione metabolism - Globicephala melas (long-finned pilot whale)
KEGG pathway gmf00480
Organism: Globicephala melas (long-finned pilot whale) (Eukaryotes > Animals > Mammals > Artiodactyla)
Derived from the reference map by orthology, which does not show that the pathway is active here.
Class: Metabolism > Metabolism of other amino acids

Reactions
L-Glutamate => gamma-L-Glutamyl-L-cysteine. ATP + L-Glutamate + L-Cysteine <=> ADP + Orthophosphate + gamma-L-Glutamyl-L-cysteine (R00894, EC 6.3.2.2). Catalysed by glutamate---cysteine ligase catalytic subunit: GCLC (115844165); glutamate---cysteine ligase regulatory subunit: GCLM (115859598).
gamma-L-Glutamyl-L-cysteine => L-Cysteine + 5-Oxoproline. gamma-L-Glutamyl-L-cysteine <=> 5-Oxoproline + L-Cysteine (R02743, EC 4.3.2.9). Catalysed by gamma-glutamylcyclotransferase: GGCT (115853795).
5-Oxoproline => L-Glutamate. ATP + 5-Oxoproline + 2 H2O <=> ADP + Orthophosphate + L-Glutamate (R00251, EC 3.5.2.9). Catalysed by 5-oxoprolinase (ATP-hydrolysing): OPLAH (115863311).
NADPH + Glutathione disulfide => NADP+ + Glutathione. 2 Glutathione + NADP+ <=> Glutathione disulfide + NADPH + H+ (R00115, EC 1.8.1.7). Catalysed by glutathione reductase (NADPH): GSR (115840105).
Glutathione => Glutathione disulfide. Hydrogen peroxide + 2 Glutathione <=> Glutathione disulfide + 2 H2O (R00274, EC 1.11.1.9). Catalysed by glutathione peroxidase: GPX3 (115840779), GPX8 (115845376), GPX2 (115852402), GPX1 (115858856), GPX7 (115860417).
Glutathione => Cys-Gly + L-Glutamate. Glutathione + H2O <=> Cys-Gly + L-Glutamate (R00494, EC 3.4.19.13). Catalysed by gamma-glutamyltranspeptidase / glutathione hydrolase: GGT6 (115855935); gamma-glutamyltranspeptidase / glutathione hydrolase / leukotriene-C4 hydrolase: GGT5 (115841883), GGT1 (115841885).
Cys-Gly => Glycine + L-Cysteine. Cys-Gly + H2O <=> L-Cysteine + Glycine (R00899, EC 3.4.11.1, 3.4.11.2). Catalysed by aminopeptidase N: ANPEP (115864674); cytosol aminopeptidase: LAP3 (115857311).
Glutathione + L-Amino acid => (5-L-Glutamyl)-L-amino acid + Cys-Gly. Glutathione + L-Amino acid <=> Cys-Gly + (5-L-Glutamyl)-L-amino acid (R01262, EC 2.3.2.2). Catalysed by gamma-glutamyltranspeptidase / glutathione hydrolase: GGT6; gamma-glutamyltranspeptidase / glutathione hydrolase / leukotriene-C4 hydrolase: GGT5, GGT1.
(5-L-Glutamyl)-L-amino acid <=> 5-Oxoproline + L-Amino acid (R03749, EC 4.3.2.9). Catalysed by gamma-glutamylcyclotransferase: GGCT.
Glutathione => Glutathione disulfide. Lipid hydroperoxide + 2 Glutathione <=> Lipid + Glutathione disulfide + 2 H2O (R03167, EC 1.11.1.12). Catalysed by phospholipid-hydroperoxide glutathione peroxidase: GPX4 (115846709).
RX + Glutathione => R-S-Glutathione. RX + Glutathione <=> Halide + R-S-Glutathione (R03522, EC 2.5.1.18). Catalysed by prostaglandin-H2 D-isomerase / glutathione transferase: HPGDS (115858084); glutathione S-transferase kappa 1: GSTK1 (115851789); glutathione transferase: LANCL1 (115851277).
R-S-Glutathione => R-S-Cysteinylglycine + L-Glutamate. R-S-Glutathione + H2O <=> R-S-Cysteinylglycine + L-Glutamate (R03916, EC 2.3.2.2). Catalysed by gamma-glutamyltranspeptidase / glutathione hydrolase: GGT6; gamma-glutamyltranspeptidase / glutathione hydrolase / leukotriene-C4 hydrolase: GGT5, GGT1.
R-S-Cysteinylglycine => S-Substituted L-cysteine + Glycine. R-S-Cysteinylglycine + H2O <=> S-Substituted L-cysteine + Glycine (R04951, EC 3.4.11.1, 3.4.11.2). Catalysed by aminopeptidase N: ANPEP; cytosol aminopeptidase: LAP3.
S-Substituted L-cysteine + Acetyl-CoA => S-Substituted N-acetyl-L-cysteine. Acetyl-CoA + S-Substituted L-cysteine <=> CoA + S-Substituted N-acetyl-L-cysteine (R04950, EC 2.3.1.80). Catalysed by N-acetyltransferase 8: 115864186, NAT8 (132598248).
Glutathione <=> Cys-Gly + 5-Oxoproline (R11861, EC 4.3.2.7). Catalysed by glutathione-specific gamma-glutamylcyclotransferase: CHAC1 (115845263), CHAC2 (115863960).
Glutathione => Glutathione disulfide. 2 Glutathione + ROOH <=> Glutathione disulfide + H2O + ROH (R12578, EC 1.11.1.27). Catalysed by peroxiredoxin 6: PRDX6 (115863034).
Spermidine => Spermine. S-Adenosylmethioninamine + Spermidine <=> 5'-Methylthioadenosine + Spermine (R02869, EC 2.5.1.22). Catalysed by spermine synthase: SMS (115845680).
Tryparedoxin => Tryparedoxin disulfide. 2'-Deoxyribonucleoside diphosphate + Tryparedoxin disulfide + H2O <=> Ribonucleoside diphosphate + Tryparedoxin (R08363, EC 1.17.4.1). Catalysed by ribonucleoside-diphosphate reductase subunit M1: RRM1 (115839488); ribonucleoside-diphosphate reductase subunit M2: RRM2 (115846049), RRM2B (115856623).
Trypanothione => Trypanothione disulfide. 2'-Deoxyribonucleoside diphosphate + Trypanothione disulfide + H2O <=> Ribonucleoside diphosphate + Trypanothione (R08364, EC 1.17.4.1). Catalysed by ribonucleoside-diphosphate reductase subunit M1: RRM1; ribonucleoside-diphosphate reductase subunit M2: RRM2, RRM2B.
NADP+ => NADPH. Isocitrate + NADP+ <=> 2-Oxoglutarate + CO2 + NADPH + H+ (R00267, EC 1.1.1.42). Catalysed by isocitrate dehydrogenase: IDH1 (115851433), IDH2 (115864668).
NADP+ => NADPH. 6-Phospho-D-gluconate + NADP+ <=> D-Ribulose 5-phosphate + CO2 + NADPH + H+ (R01528, EC 1.1.1.44). Catalysed by 6-phosphogluconate dehydrogenase: PGD (115864834).
NADP+ => NADPH. beta-D-Glucose 6-phosphate + NADP+ <=> D-Glucono-1,5-lactone 6-phosphate + NADPH + H+ (R02736, EC 1.1.1.363, 1.1.1.49). Catalysed by glucose-6-phosphate 1-dehydrogenase: G6PD (115849958).
L-Ornithine => Putrescine. L-Ornithine <=> Putrescine + CO2 (R00670, EC 4.1.1.17). Catalysed by ornithine decarboxylase: ODC1 (115846046), 115864549.
Putrescine => Spermidine. S-Adenosylmethioninamine + Putrescine <=> 5'-Methylthioadenosine + Spermidine (R01920, EC 2.5.1.16). Catalysed by spermidine synthase: SRM (115864654).
Cadaverine => Aminopropylcadaverine. S-Adenosylmethioninamine + Cadaverine <=> 5'-Methylthioadenosine + Aminopropylcadaverine (R08359, EC 2.5.1.16). Catalysed by spermidine synthase: SRM.
